L-histidine degradation into L-glutamate in Micromonospora matsumotoense

Class: Amino-acid degradation. Proteins placed by automatic annotation (unreviewed entries).

Sub-pathway: N-formimidoyl-L-glutamate from L-histidine
Step 1 of 3: histidine ammonia-lyase (EC 4.3.1.3). Genes: GA0070216_117109 (A0A1C5AIK1)
  L-histidine = trans-urocanate + NH4(+) [RHEA:21232]
Step 2 of 3: urocanate hydratase (EC 4.2.1.49). Genes: hutU (GA0070216_117113, A0A1C5AI78)
  4-imidazolone-5-propanoate = trans-urocanate + H2O [RHEA:13101]
Step 3 of 3: imidazolonepropionase (EC 3.5.2.7). Genes: hutI (GA0070216_117110, A0A1C5AI06)
  4-imidazolone-5-propanoate + H2O = N-formimidoyl-L-glutamate [RHEA:23660]
